Purine metabolism in Aeromonas bestiarum
Subsystem of Aeromonas_bestiarum_S27_bc27_testmultiplegenomes (TheMEMOLab/SalmonMicrobialGenomeAtlas_SMGA), a genome-scale metabolic model of Aeromonas bestiarum. It holds 78 reactions and 61 genes.
The model file names no subsystems; reactions are grouped by the subsystem or pathway that their identifiers have in BiGG, VMH, KEGG or MetaCyc, so a group may be only a fragment of its pathway.

1. ATP diphosphohydrolase diphosphate forming (R_rxn00063), EC 3.6.1.8
   ATP + H2O => 2 H+ + Diphosphate + AMP  (cytosol)
   Genes: Aeromonas_bestiarum_S27_bc27__testmultiplegenomes.RAST.CDS.3950 or Aeromonas_bestiarum_S27_bc27__testmultiplegenomes.RAST.CDS.1108

2. ATP diphosphate lyase cyclizing 3 5 cyclic AMP forming (R_rxn00065), EC 4.6.1.1
   ATP => H+ + Diphosphate + CAMP  (cytosol)
   Genes: Aeromonas_bestiarum_S27_bc27__testmultiplegenomes.RAST.CDS.2702 or Aeromonas_bestiarum_S27_bc27__testmultiplegenomes.RAST.CDS.673

3. adenosine 3 5 phosphate 5 nucleotidohydrolase (R_rxn00140), EC 3.1.4.17, 3.1.4.53
   H2O + CAMP <=> H+ + AMP  (cytosol)
   Genes: Aeromonas_bestiarum_S27_bc27__testmultiplegenomes.RAST.CDS.2529

4. P1 P4 bis5 adenosyl tetraphosphate nucleotidebisphosphohydrolase (R_rxn00095), EC 3.6.1.41
   H2O + P1,P4-Bis(5'-adenosyl) tetraphosphate => 2 ADP  (cytosol)
   Genes: Aeromonas_bestiarum_S27_bc27__testmultiplegenomes.RAST.CDS.4074

5. ATP AMP phosphotransferase (R_rxn00097), EC 2.7.4.3
   ATP + H+ + AMP <=> 2 ADP  (cytosol)
   Genes: Aeromonas_bestiarum_S27_bc27__testmultiplegenomes.RAST.CDS.897

6. ATP carbamate phosphotransferase (R_rxn00114), EC 2.7.2.2
   ATP + CO2 + Ammonium <=> 2 H+ + ADP + Carbamoyl phosphate  (cytosol)
   Genes: Aeromonas_bestiarum_S27_bc27__testmultiplegenomes.RAST.CDS.3341

7. Adenosine 5 monophosphate phosphohydrolase (R_rxn00132), EC 3.1.3.5
   H2O + AMP => Phosphate + Adenosine  (cytosol)
   Genes: Aeromonas_bestiarum_S27_bc27__testmultiplegenomes.RAST.CDS.1169 or Aeromonas_bestiarum_S27_bc27__testmultiplegenomes.RAST.CDS.3688 or Aeromonas_bestiarum_S27_bc27__testmultiplegenomes.RAST.CDS.3958 or (Aeromonas_bestiarum_S27_bc27__testmultiplegenomes.RAST.CDS.427 or Aeromonas_bestiarum_S27_bc27__testmultiplegenomes.RAST.CDS.4324 or Aeromonas_bestiarum_S27_bc27__testmultiplegenomes.RAST.CDS.2093)

8. Adenosine aminohydrolase (R_rxn01137), EC 3.5.4.4
   H2O + H+ + Adenosine => Ammonium + Inosine  (cytosol)
   Genes: Aeromonas_bestiarum_S27_bc27__testmultiplegenomes.RAST.CDS.1168 or Aeromonas_bestiarum_S27_bc27__testmultiplegenomes.RAST.CDS.2907

9. ATP inosine 5 phosphotransferase (R_rxn00835), EC 2.7.1.73
   ATP + Inosine => H+ + ADP + IMP  (cytosol)
   Genes: Aeromonas_bestiarum_S27_bc27__testmultiplegenomes.RAST.CDS.894

10. Inosine 5 monophosphate phosphohydrolase (R_rxn00831), EC 3.1.3.5, 3.1.3.99
   H2O + IMP => Phosphate + Inosine  (cytosol)
   Genes: Aeromonas_bestiarum_S27_bc27__testmultiplegenomes.RAST.CDS.3958 or (Aeromonas_bestiarum_S27_bc27__testmultiplegenomes.RAST.CDS.2093 or Aeromonas_bestiarum_S27_bc27__testmultiplegenomes.RAST.CDS.4324 or Aeromonas_bestiarum_S27_bc27__testmultiplegenomes.RAST.CDS.427) or (Aeromonas_bestiarum_S27_bc27__testmultiplegenomes.RAST.CDS.3155 or Aeromonas_bestiarum_S27_bc27__testmultiplegenomes.RAST.CDS.3958 or Aeromonas_bestiarum_S27_bc27__testmultiplegenomes.RAST.CDS.1429)

11. Inosine ribohydrolase (R_rxn01299), EC 3.2.2.1, 3.2.2.2, 3.2.2.8
   H2O + Inosine <=> D-Ribose + Hypoxanthine  (cytosol)
   Genes: Aeromonas_bestiarum_S27_bc27__testmultiplegenomes.RAST.CDS.1545

12. IMP diphosphate phospho D ribosyltransferase (R_rxn00836), EC 2.4.2.8
   5-Phospho-alpha-D-ribose 1-diphosphate + Hypoxanthine => H+ + Diphosphate + IMP  (cytosol)
   Genes: Aeromonas_bestiarum_S27_bc27__testmultiplegenomes.RAST.CDS.2309

13. IMP 1 2 hydrolase decyclizing (R_rxn00832), EC 2.1.2.3, 3.5.4.10
   H2O + IMP <=> 5-Formamido-1-(5-phospho-D-ribosyl)imidazole-4-carboxamide  (cytosol)
   Genes: Aeromonas_bestiarum_S27_bc27__testmultiplegenomes.RAST.CDS.3971

14. 10 Formyltetrahydrofolate 5 phosphoribosyl 5 amino 4 imidazolecarboxamide formyltransferase (R_rxn03137), EC 2.1.2.3
   10-Formyltetrahydrofolate + 5-Amino-1-(5-Phospho-D-ribosyl)imidazole-4-carboxamide <=> 5,6,7,8-Tetrahydrofolate + 5-Formamido-1-(5-phospho-D-ribosyl)imidazole-4-carboxamide  (cytosol)
   Genes: Aeromonas_bestiarum_S27_bc27__testmultiplegenomes.RAST.CDS.3971

15. 10 Formyltetrahydrofolate 5 phosphoribosylglycinamide formyltransferase (R_rxn03004), EC 2.1.2.2
   10-Formyltetrahydrofolate + N1-(5-Phospho-D-ribosyl)glycinamide <=> H+ + 5,6,7,8-Tetrahydrofolate + N2-Formyl-N1-(5-phospho-D-ribosyl)glycinamide  (cytosol)
   Genes: Aeromonas_bestiarum_S27_bc27__testmultiplegenomes.RAST.CDS.1421

16. 5 Phosphoribosylformylglycinamide L glutamine amido ligase ADP forming (R_rxn03084), EC 6.3.5.3
   ATP + H2O + L-Glutamine + N2-Formyl-N1-(5-phospho-D-ribosyl)glycinamide => H+ + ADP + Phosphate + L-Glutamate + 2-(Formamido)-N1-(5-phospho-D-ribosyl)acetamidine  (cytosol)
   Genes: Aeromonas_bestiarum_S27_bc27__testmultiplegenomes.RAST.CDS.147 and Aeromonas_bestiarum_S27_bc27__testmultiplegenomes.RAST.CDS.147

17. 2 Formamido N1 5 phosphoribosylacetamidine cyclo ligase ADP forming (R_rxn02937), EC 6.3.3.1
   ATP + 2-(Formamido)-N1-(5-phospho-D-ribosyl)acetamidine => H+ + ADP + Phosphate + 5-amino-1-(5-phospho-D-ribosyl)imidazole  (cytosol)
   Genes: Aeromonas_bestiarum_S27_bc27__testmultiplegenomes.RAST.CDS.1420

18. IMP NAD plus oxidoreductase (R_rxn00834), EC 1.1.1.205
   H2O + NAD+ + IMP <=> H+ + NADH + Xanthosine 5'-phosphate  (cytosol)
   Genes: Aeromonas_bestiarum_S27_bc27__testmultiplegenomes.RAST.CDS.1022

19. Xanthosine 5 phosphate L glutamine amido ligase AMP forming (R_rxn00917), EC 6.3.5.2
   ATP + H2O + L-Glutamine + Xanthosine 5'-phosphate => 3 H+ + Diphosphate + AMP + L-Glutamate + GMP  (cytosol)
   Genes: Aeromonas_bestiarum_S27_bc27__testmultiplegenomes.RAST.CDS.1021 or Aeromonas_bestiarum_S27_bc27__testmultiplegenomes.RAST.CDS.1021

20. ATP GMP phosphotransferase (R_rxn00239), EC 2.7.4.8
   ATP + H+ + GMP <=> ADP + GDP  (cytosol)
   Genes: Aeromonas_bestiarum_S27_bc27__testmultiplegenomes.RAST.CDS.3053

21. inosine 5 phosphate NADP plus oxidoreductase aminating (R_rxn00837), EC 1.6.6.8, 1.7.1.7
   2 H+ + NADPH + GMP => Ammonium + NADP+ + IMP  (cytosol)
   Genes: Aeromonas_bestiarum_S27_bc27__testmultiplegenomes.RAST.CDS.4226

22. IMP L aspartate ligase GDP forming (R_rxn00838), EC 6.3.4.4
   GTP + L-Aspartate + IMP => 2 H+ + Phosphate + GDP + N6-(1,2-Dicarboxyethyl)-AMP  (cytosol)
   Genes: Aeromonas_bestiarum_S27_bc27__testmultiplegenomes.RAST.CDS.1782

23. N6 1 2 dicarboxyethylAMP AMP lyase fumarate forming (R_rxn00800), EC 4.3.2.2
   N6-(1,2-Dicarboxyethyl)-AMP <=> AMP + Fumarate  (cytosol)
   Genes: Aeromonas_bestiarum_S27_bc27__testmultiplegenomes.RAST.CDS.1643 or Aeromonas_bestiarum_S27_bc27__testmultiplegenomes.RAST.CDS.1643

24. 1 5 Phosphoribosyl 5 amino 4 N succinocarboxamide imidazole AMP lyase (R_rxn03136), EC 4.3.2.2
   (S)-2-[5-Amino-1-(5-phospho-D-ribosyl)imidazole-4-carboxamido]succinate <=> H+ + Fumarate + 5-Amino-1-(5-Phospho-D-ribosyl)imidazole-4-carboxamide  (cytosol)
   Genes: Aeromonas_bestiarum_S27_bc27__testmultiplegenomes.RAST.CDS.1643

25. 1 5 Phosphoribosyl 5 amino 4 imidazolecarboxamide pyrophosphate phosphoribosyltransferase (R_rxn03039), EC 2.4.2.7
   H+ + Diphosphate + 5-Amino-1-(5-Phospho-D-ribosyl)imidazole-4-carboxamide <=> 5-Phospho-alpha-D-ribose 1-diphosphate + 5a4icamide  (cytosol)
   Genes: Aeromonas_bestiarum_S27_bc27__testmultiplegenomes.RAST.CDS.615

26. AMP diphosphate phospho D ribosyltransferase (R_rxn00139), EC 2.4.2.7, 2.4.2.8
   5-Phospho-alpha-D-ribose 1-diphosphate + Adenine => H+ + Diphosphate + AMP  (cytosol)
   Genes: Aeromonas_bestiarum_S27_bc27__testmultiplegenomes.RAST.CDS.615

27. 5 phosphoribosylamine diphosphate phospho alpha D ribosyltransferase glutamate amidating (R_rxn00790), EC 2.4.2.14
   H2O + L-Glutamine + 5-Phospho-alpha-D-ribose 1-diphosphate => H+ + Diphosphate + L-Glutamate + 5-Phospho-beta-D-ribosylamine  (cytosol)
   Genes: Aeromonas_bestiarum_S27_bc27__testmultiplegenomes.RAST.CDS.495

28. 5 Phospho D ribosylamine glycine ligase ADP forming (R_rxn02895), EC 6.3.4.13
   ATP + Glycine + 5-Phospho-beta-D-ribosylamine => H+ + ADP + Phosphate + N1-(5-Phospho-D-ribosyl)glycinamide  (cytosol)
   Genes: Aeromonas_bestiarum_S27_bc27__testmultiplegenomes.RAST.CDS.3970

29. GMP diphosphate 5 phospho alpha D ribosyltransferase (R_rxn00915), EC 2.4.2.22, 2.4.2.7, 2.4.2.8
   5-Phospho-alpha-D-ribose 1-diphosphate + Guanine => H+ + Diphosphate + GMP  (cytosol)
   Genes: Aeromonas_bestiarum_S27_bc27__testmultiplegenomes.RAST.CDS.2309 or Aeromonas_bestiarum_S27_bc27__testmultiplegenomes.RAST.CDS.2205

30. Guanosine 5 monophosphate phosphohydrolase (R_rxn00913), EC 3.1.3.5
   H2O + GMP => Phosphate + Guanosine  (cytosol)
   Genes: Aeromonas_bestiarum_S27_bc27__testmultiplegenomes.RAST.CDS.3958 or (Aeromonas_bestiarum_S27_bc27__testmultiplegenomes.RAST.CDS.427 or Aeromonas_bestiarum_S27_bc27__testmultiplegenomes.RAST.CDS.4324 or Aeromonas_bestiarum_S27_bc27__testmultiplegenomes.RAST.CDS.2093) or (Aeromonas_bestiarum_S27_bc27__testmultiplegenomes.RAST.CDS.1429 or Aeromonas_bestiarum_S27_bc27__testmultiplegenomes.RAST.CDS.3155 or Aeromonas_bestiarum_S27_bc27__testmultiplegenomes.RAST.CDS.3958)

31. ATP guanosine 5 phosphotransferase (R_rxn00914), EC 2.7.1.73
   ATP + Guanosine => H+ + ADP + GMP  (cytosol)
   Genes: Aeromonas_bestiarum_S27_bc27__testmultiplegenomes.RAST.CDS.894

32. Guanosine ribohydrolase (R_rxn01226), EC 3.2.2.1, 3.2.2.8
   H2O + Guanosine <=> D-Ribose + Guanine  (cytosol)
   Genes: Aeromonas_bestiarum_S27_bc27__testmultiplegenomes.RAST.CDS.1545

33. Guanine aminohydrolase (R_rxn01225), EC 3.5.4.3
   H2O + H+ + Guanine => Ammonium + Xanthine  (cytosol)
   Genes: Aeromonas_bestiarum_S27_bc27__testmultiplegenomes.RAST.CDS.582

34. hypoxanthine NAD plus oxidoreductase (R_rxn01297), EC 1.17.1.4
   H2O + NAD+ + Hypoxanthine <=> H+ + NADH + Xanthine  (cytosol)
   Genes: Aeromonas_bestiarum_S27_bc27__testmultiplegenomes.RAST.CDS.584 or Aeromonas_bestiarum_S27_bc27__testmultiplegenomes.RAST.CDS.586 or Aeromonas_bestiarum_S27_bc27__testmultiplegenomes.RAST.CDS.585

35. xanthine NAD plus oxidoreductase (R_rxn01522), EC 1.1.1.204, 1.17.1.4
   H2O + NAD+ + Xanthine => H+ + NADH + Urate  (cytosol)
   Genes: Aeromonas_bestiarum_S27_bc27__testmultiplegenomes.RAST.CDS.586 and Aeromonas_bestiarum_S27_bc27__testmultiplegenomes.RAST.CDS.584 and Aeromonas_bestiarum_S27_bc27__testmultiplegenomes.RAST.CDS.585

36. XMP pyrophosphate phosphoribosyltransferase (R_rxn01544), EC 2.4.2.22, 2.4.2.8
   5-Phospho-alpha-D-ribose 1-diphosphate + Xanthine => H+ + Diphosphate + Xanthosine 5'-phosphate  (cytosol)
   Genes: Aeromonas_bestiarum_S27_bc27__testmultiplegenomes.RAST.CDS.2205

37. Xanthosine 5 phosphate phosphohydrolase (R_rxn01961), EC 3.1.3.5
   H2O + Xanthosine 5'-phosphate => Phosphate + Xanthosine  (cytosol)
   Genes: Aeromonas_bestiarum_S27_bc27__testmultiplegenomes.RAST.CDS.3958 or (Aeromonas_bestiarum_S27_bc27__testmultiplegenomes.RAST.CDS.427 or Aeromonas_bestiarum_S27_bc27__testmultiplegenomes.RAST.CDS.2093 or Aeromonas_bestiarum_S27_bc27__testmultiplegenomes.RAST.CDS.4324) or (Aeromonas_bestiarum_S27_bc27__testmultiplegenomes.RAST.CDS.3958 or Aeromonas_bestiarum_S27_bc27__testmultiplegenomes.RAST.CDS.3155 or Aeromonas_bestiarum_S27_bc27__testmultiplegenomes.RAST.CDS.1429)

38. Xanthosine ribohydrolase (R_rxn01545), EC 3.2.2.1, 3.2.2.8
   H2O + Xanthosine <=> D-Ribose + Xanthine  (cytosol)
   Genes: Aeromonas_bestiarum_S27_bc27__testmultiplegenomes.RAST.CDS.1545

39. Xanthosine orthophosphate ribosyltransferase (R_rxn01649), EC 2.4.2.-, 2.4.2.1
   Phosphate + Xanthosine <=> Alpha-D-Ribose 1-phosphate + Xanthine  (cytosol)
   Genes: Aeromonas_bestiarum_S27_bc27__testmultiplegenomes.RAST.CDS.2448 or Aeromonas_bestiarum_S27_bc27__testmultiplegenomes.RAST.CDS.4497

40. Adenosine phosphate alpha D ribosyltransferase (R_rxn01138), EC 2.4.2.1
   Phosphate + Adenosine <=> Adenine + Alpha-D-Ribose 1-phosphate  (cytosol)
   Genes: Aeromonas_bestiarum_S27_bc27__testmultiplegenomes.RAST.CDS.4497 or Aeromonas_bestiarum_S27_bc27__testmultiplegenomes.RAST.CDS.2448

41. Deoxyadenosine orthophosphate ribosyltransferase (R_rxn01859), EC 2.4.2.1
   Phosphate + Deoxyadenosine <=> Adenine + 2-Deoxy-D-ribose 1-phosphate  (cytosol)
   Genes: Aeromonas_bestiarum_S27_bc27__testmultiplegenomes.RAST.CDS.4497 or Aeromonas_bestiarum_S27_bc27__testmultiplegenomes.RAST.CDS.2448

42. Deoxyguanosine orthophosphate ribosyltransferase (R_rxn01446), EC 2.4.2.1, 2.4.2.4
   Phosphate + Deoxyguanosine <=> Guanine + 2-Deoxy-D-ribose 1-phosphate  (cytosol)
   Genes: Aeromonas_bestiarum_S27_bc27__testmultiplegenomes.RAST.CDS.2448 or Aeromonas_bestiarum_S27_bc27__testmultiplegenomes.RAST.CDS.4497

43. Deoxyinosine orthophosphate ribosyltransferase (R_rxn01985), EC 2.4.2.1, 2.4.2.4
   Phosphate + Deoxyinosine <=> Hypoxanthine + 2-Deoxy-D-ribose 1-phosphate  (cytosol)
   Genes: Aeromonas_bestiarum_S27_bc27__testmultiplegenomes.RAST.CDS.4497 or Aeromonas_bestiarum_S27_bc27__testmultiplegenomes.RAST.CDS.2448

44. inosine phosphate alpha D ribosyltransferase (R_rxn01358), EC 2.4.2.1, 2.4.2.15
   Phosphate + Inosine <=> Alpha-D-Ribose 1-phosphate + Hypoxanthine  (cytosol)
   Genes: Aeromonas_bestiarum_S27_bc27__testmultiplegenomes.RAST.CDS.4497 or Aeromonas_bestiarum_S27_bc27__testmultiplegenomes.RAST.CDS.2448

45. guanosine phosphate alpha D ribosyltransferase (R_rxn01548), EC 2.4.2.1, 2.4.2.15
   Phosphate + Guanosine <=> Alpha-D-Ribose 1-phosphate + Guanine  (cytosol)
   Genes: Aeromonas_bestiarum_S27_bc27__testmultiplegenomes.RAST.CDS.2448 or Aeromonas_bestiarum_S27_bc27__testmultiplegenomes.RAST.CDS.4497

46. ATP GDP phosphotransferase (R_rxn00237), EC 2.7.4.6
   ATP + GDP <=> ADP + GTP  (cytosol)
   Genes: Aeromonas_bestiarum_S27_bc27__testmultiplegenomes.RAST.CDS.135

47. GTP phosphohydrolase (R_rxn00241), EC 3.6.1.15, 3.6.1.5, 3.6.5.1
   H2O + GTP => H+ + Phosphate + GDP  (cytosol)
   Genes: Aeromonas_bestiarum_S27_bc27__testmultiplegenomes.RAST.CDS.2228

48. GTP diphosphohydrolase diphosphate forming (R_rxn00301), EC 3.6.1.19, 3.6.1.8
   H2O + GTP => 2 H+ + Diphosphate + GMP  (cytosol)
   Genes: Aeromonas_bestiarum_S27_bc27__testmultiplegenomes.RAST.CDS.3950

49. ATP GTP 3 diphosphotransferase (R_rxn00303), EC 2.7.6.5
   ATP + GTP => 2 H+ + AMP + Guanosine 3'-diphosphate 5'-triphosphate  (cytosol)
   Genes: Aeromonas_bestiarum_S27_bc27__testmultiplegenomes.RAST.CDS.3949 or Aeromonas_bestiarum_S27_bc27__testmultiplegenomes.RAST.CDS.3055

50. guanosine 3 diphosphate 5 triphosphate 5 phosphohydrolase (R_rxn02449), EC 3.6.1.11, 3.6.1.40
   H2O + Guanosine 3'-diphosphate 5'-triphosphate => H+ + Phosphate + Guanosine 3',5'-bis(diphosphate)  (cytosol)
   Genes: Aeromonas_bestiarum_S27_bc27__testmultiplegenomes.RAST.CDS.3155

51. guanosine 3 5 bisdiphosphate 3 diphosphohydrolase (R_rxn00242), EC 3.1.7.2
   H2O + Guanosine 3',5'-bis(diphosphate) => Diphosphate + GDP  (cytosol)
   Genes: Aeromonas_bestiarum_S27_bc27__testmultiplegenomes.RAST.CDS.3055

52. GTP pyruvate 2 O phosphotransferase (R_rxn00304), EC 2.7.1.40
   Pyruvate + GTP => H+ + Phosphoenolpyruvate + GDP  (cytosol)
   Genes: Aeromonas_bestiarum_S27_bc27__testmultiplegenomes.RAST.CDS.4451 or Aeromonas_bestiarum_S27_bc27__testmultiplegenomes.RAST.CDS.3066 or Aeromonas_bestiarum_S27_bc27__testmultiplegenomes.RAST.CDS.1731

53. dATP pyruvate 2 O phosphotransferase (R_rxn00840), EC 2.7.1.40
   Pyruvate + DATP <=> H+ + Phosphoenolpyruvate + DADP  (cytosol)
   Genes: Aeromonas_bestiarum_S27_bc27__testmultiplegenomes.RAST.CDS.4451 or Aeromonas_bestiarum_S27_bc27__testmultiplegenomes.RAST.CDS.1731 or Aeromonas_bestiarum_S27_bc27__testmultiplegenomes.RAST.CDS.3066

54. ATP dADP phosphotransferase (R_rxn00839), EC 2.7.4.6
   ATP + DADP <=> ADP + DATP  (cytosol)
   Genes: Aeromonas_bestiarum_S27_bc27__testmultiplegenomes.RAST.CDS.135

55. ATP dAMP phosphotransferase (R_rxn01127), EC 2.7.4.11, 2.7.4.3
   ATP + H+ + DAMP <=> ADP + DADP  (cytosol)
   Genes: Aeromonas_bestiarum_S27_bc27__testmultiplegenomes.RAST.CDS.897

56. dGTP pyruvate 2 O phosphotransferase (R_rxn01354), EC 2.7.1.40
   Pyruvate + DGTP <=> H+ + Phosphoenolpyruvate + DGDP  (cytosol)
   Genes: Aeromonas_bestiarum_S27_bc27__testmultiplegenomes.RAST.CDS.4451 or Aeromonas_bestiarum_S27_bc27__testmultiplegenomes.RAST.CDS.1731 or Aeromonas_bestiarum_S27_bc27__testmultiplegenomes.RAST.CDS.3066

57. ATP dGDP phosphotransferase (R_rxn01353), EC 2.7.4.6
   ATP + DGDP <=> ADP + DGTP  (cytosol)
   Genes: Aeromonas_bestiarum_S27_bc27__testmultiplegenomes.RAST.CDS.135

58. 2 Deoxyguanosine 5 triphosphate diphosphohydrolase (R_rxn01351), EC 3.6.1.-, 3.6.1.19
   H2O + DGTP => 2 H+ + Diphosphate + DGMP  (cytosol)
   Genes: Aeromonas_bestiarum_S27_bc27__testmultiplegenomes.RAST.CDS.3950

59. 2 Deoxyguanosine 5 monophosphate phosphohydrolase (R_rxn01445), EC 3.1.3.5
   H2O + DGMP => Phosphate + Deoxyguanosine  (cytosol)
   Genes: (Aeromonas_bestiarum_S27_bc27__testmultiplegenomes.RAST.CDS.3958 or Aeromonas_bestiarum_S27_bc27__testmultiplegenomes.RAST.CDS.3155 or Aeromonas_bestiarum_S27_bc27__testmultiplegenomes.RAST.CDS.1429) or Aeromonas_bestiarum_S27_bc27__testmultiplegenomes.RAST.CDS.3958 or (Aeromonas_bestiarum_S27_bc27__testmultiplegenomes.RAST.CDS.4324 or Aeromonas_bestiarum_S27_bc27__testmultiplegenomes.RAST.CDS.2093 or Aeromonas_bestiarum_S27_bc27__testmultiplegenomes.RAST.CDS.427)

60. dGTP triphosphohydrolase (R_rxn01352), EC 3.1.5.1
   H2O + DGTP <=> Inorganic triphosphate + Deoxyguanosine  (cytosol)
   Genes: Aeromonas_bestiarum_S27_bc27__testmultiplegenomes.RAST.CDS.4036

61. ATP dGMP phosphotransferase (R_rxn01509), EC 2.7.4.12, 2.7.4.8
   ATP + H+ + DGMP <=> ADP + DGDP  (cytosol)
   Genes: Aeromonas_bestiarum_S27_bc27__testmultiplegenomes.RAST.CDS.3053

62. ATP sulfate adenylyltransferase (R_rxn00379), EC 2.7.7.4
   ATP + Sulfate <=> Diphosphate + Adenosine 5'-phosphosulfate  (cytosol)
   Genes: Aeromonas_bestiarum_S27_bc27__testmultiplegenomes.RAST.CDS.2332 or Aeromonas_bestiarum_S27_bc27__testmultiplegenomes.RAST.CDS.2331

63. ATP adenylylsulfate 3 phosphotransferase (R_rxn00361), EC 2.7.1.25
   ATP + Adenosine 5'-phosphosulfate => H+ + ADP + 3'-Phosphoadenylyl sulfate  (cytosol)
   Genes: Aeromonas_bestiarum_S27_bc27__testmultiplegenomes.RAST.CDS.2330

64. ATP IDP phosphotransferase (R_rxn00515), EC 2.7.4.6
   ATP + IDP <=> ADP + ITP  (cytosol)
   Genes: Aeromonas_bestiarum_S27_bc27__testmultiplegenomes.RAST.CDS.135

65. Inosine 5 triphosphate pyrophosphohydrolase (R_rxn00514), EC 3.6.1.-, 3.6.1.19, 3.6.1.8
   H2O + ITP => 2 H+ + Diphosphate + IMP  (cytosol)
   Genes: Aeromonas_bestiarum_S27_bc27__testmultiplegenomes.RAST.CDS.3976

66. ADP ribose ribophosphohydrolase (R_rxn00775), EC 3.6.1.-, 3.6.1.13, 3.6.1.21
   H2O + ADPribose => 2 H+ + AMP + Alpha-D-Ribose 5-phosphate  (cytosol)
   Genes: Aeromonas_bestiarum_S27_bc27__testmultiplegenomes.RAST.CDS.2531

67. 2 Deoxyadenosine 5 monophosphate phosphohydrolase (R_rxn01507), EC 3.1.3.5
   H2O + DAMP => Phosphate + Deoxyadenosine  (cytosol)
   Genes: (Aeromonas_bestiarum_S27_bc27__testmultiplegenomes.RAST.CDS.427 or Aeromonas_bestiarum_S27_bc27__testmultiplegenomes.RAST.CDS.2093 or Aeromonas_bestiarum_S27_bc27__testmultiplegenomes.RAST.CDS.4324) or Aeromonas_bestiarum_S27_bc27__testmultiplegenomes.RAST.CDS.3958 or (Aeromonas_bestiarum_S27_bc27__testmultiplegenomes.RAST.CDS.1429 or Aeromonas_bestiarum_S27_bc27__testmultiplegenomes.RAST.CDS.3155 or Aeromonas_bestiarum_S27_bc27__testmultiplegenomes.RAST.CDS.3958)

68. Deoxyadenosine aminohydrolase (R_rxn01858), EC 3.5.4.4
   H2O + H+ + Deoxyadenosine => Ammonium + Deoxyinosine  (cytosol)
   Genes: Aeromonas_bestiarum_S27_bc27__testmultiplegenomes.RAST.CDS.1168 or Aeromonas_bestiarum_S27_bc27__testmultiplegenomes.RAST.CDS.2907

69. XTP pyrophosphohydrolase (R_rxn01962), EC 3.6.1.-, 3.6.1.19, 3.6.1.66
   H2O + XTP => 2 H+ + Diphosphate + Xanthosine 5'-phosphate  (cytosol)
   Genes: Aeromonas_bestiarum_S27_bc27__testmultiplegenomes.RAST.CDS.3976

70. ATP dIDP phosphotransferase (R_rxn02517), EC 2.7.4.6
   ATP + DIDP; 2'-deoxyinosine-5'-diphosphate(3-) <=> ADP + DITP(4-)  (cytosol)
   Genes: Aeromonas_bestiarum_S27_bc27__testmultiplegenomes.RAST.CDS.135

71. 2 Deoxyinosine 5 triphosphate pyrophosphohydrolase (R_rxn02518), EC 3.6.1.-, 3.6.1.19
   H2O + DITP(4-) => 2 H+ + Diphosphate + DIMP C10H12N4O7P  (cytosol)
   Genes: Aeromonas_bestiarum_S27_bc27__testmultiplegenomes.RAST.CDS.3976

72. R06605 (R_rxn04457)
   5hxudidzcba => CO2 + alltn_R  (cytosol)
   Genes: unknown gene

73. 5 carboxyamino 1 5 phospho D ribosylimidazole carboxymutase (R_rxn05115), EC 5.4.99.18
   5-phosphoribosyl-5-carboxyaminoimidazole <=> 5-amino-1-(5-phospho-D-ribosyl)imidazole-4-carboxylate  (cytosol)
   Genes: Aeromonas_bestiarum_S27_bc27__testmultiplegenomes.RAST.CDS.2919

74. 1 5 Phosphoribosyl 5 amino 4 carboxyimidazole L aspartate ligase ADP forming (R_rxn03147), EC 6.3.2.6
   ATP + L-Aspartate + 5-amino-1-(5-phospho-D-ribosyl)imidazole-4-carboxylate => H+ + ADP + Phosphate + (S)-2-[5-Amino-1-(5-phospho-D-ribosyl)imidazole-4-carboxamido]succinate  (cytosol)
   Genes: Aeromonas_bestiarum_S27_bc27__testmultiplegenomes.RAST.CDS.4028

75. 2 Deoxyadenosine 5 diphosphate oxidized thioredoxin 2 oxidoreductase (R_rxn05231), EC 1.17.4.1
   ADP + Reduced thioredoxin => H2O + DADP + Oxidized thioredoxin  (cytosol)
   Genes: Aeromonas_bestiarum_S27_bc27__testmultiplegenomes.RAST.CDS.815 or Aeromonas_bestiarum_S27_bc27__testmultiplegenomes.RAST.CDS.814

76. 2 Deoxyadenosine 5 triphosphate oxydized thioredoxin 2 oxidoreductase (R_rxn05232), EC 1.17.4.2
   ATP + Reduced thioredoxin => H2O + DATP + Oxidized thioredoxin  (cytosol)
   Genes: Aeromonas_bestiarum_S27_bc27__testmultiplegenomes.RAST.CDS.1836

77. 2 Deoxyguanosine 5 diphosphate oxidized thioredoxin 2 oxidoreductase (R_rxn05233), EC 1.17.4.1
   GDP + Reduced thioredoxin => H2O + DGDP + Oxidized thioredoxin  (cytosol)
   Genes: (Aeromonas_bestiarum_S27_bc27__testmultiplegenomes.RAST.CDS.44 or Aeromonas_bestiarum_S27_bc27__testmultiplegenomes.RAST.CDS.3157) or Aeromonas_bestiarum_S27_bc27__testmultiplegenomes.RAST.CDS.815 or Aeromonas_bestiarum_S27_bc27__testmultiplegenomes.RAST.CDS.814

78. 2 Deoxyguanosine 5 triphosphate oxydized thioredoxin 2 oxidoreductase (R_rxn05234), EC 1.17.4.2
   GTP + Reduced thioredoxin => H2O + DGTP + Oxidized thioredoxin  (cytosol)
   Genes: Aeromonas_bestiarum_S27_bc27__testmultiplegenomes.RAST.CDS.1836

Genes: Aeromonas_bestiarum_S27_bc27__testmultiplegenomes.RAST.CDS.3950, Aeromonas_bestiarum_S27_bc27__testmultiplegenomes.RAST.CDS.1108, Aeromonas_bestiarum_S27_bc27__testmultiplegenomes.RAST.CDS.2702, Aeromonas_bestiarum_S27_bc27__testmultiplegenomes.RAST.CDS.673, Aeromonas_bestiarum_S27_bc27__testmultiplegenomes.RAST.CDS.4074, Aeromonas_bestiarum_S27_bc27__testmultiplegenomes.RAST.CDS.897, Aeromonas_bestiarum_S27_bc27__testmultiplegenomes.RAST.CDS.3341, Aeromonas_bestiarum_S27_bc27__testmultiplegenomes.RAST.CDS.1169, Aeromonas_bestiarum_S27_bc27__testmultiplegenomes.RAST.CDS.3688, Aeromonas_bestiarum_S27_bc27__testmultiplegenomes.RAST.CDS.3958, Aeromonas_bestiarum_S27_bc27__testmultiplegenomes.RAST.CDS.427, Aeromonas_bestiarum_S27_bc27__testmultiplegenomes.RAST.CDS.4324, Aeromonas_bestiarum_S27_bc27__testmultiplegenomes.RAST.CDS.2093, Aeromonas_bestiarum_S27_bc27__testmultiplegenomes.RAST.CDS.615, Aeromonas_bestiarum_S27_bc27__testmultiplegenomes.RAST.CDS.2529, Aeromonas_bestiarum_S27_bc27__testmultiplegenomes.RAST.CDS.135, Aeromonas_bestiarum_S27_bc27__testmultiplegenomes.RAST.CDS.3053, Aeromonas_bestiarum_S27_bc27__testmultiplegenomes.RAST.CDS.2228, Aeromonas_bestiarum_S27_bc27__testmultiplegenomes.RAST.CDS.3055, Aeromonas_bestiarum_S27_bc27__testmultiplegenomes.RAST.CDS.3949, Aeromonas_bestiarum_S27_bc27__testmultiplegenomes.RAST.CDS.4451, Aeromonas_bestiarum_S27_bc27__testmultiplegenomes.RAST.CDS.3066, Aeromonas_bestiarum_S27_bc27__testmultiplegenomes.RAST.CDS.1731, Aeromonas_bestiarum_S27_bc27__testmultiplegenomes.RAST.CDS.2330, Aeromonas_bestiarum_S27_bc27__testmultiplegenomes.RAST.CDS.2332, Aeromonas_bestiarum_S27_bc27__testmultiplegenomes.RAST.CDS.2331, Aeromonas_bestiarum_S27_bc27__testmultiplegenomes.RAST.CDS.3976, Aeromonas_bestiarum_S27_bc27__testmultiplegenomes.RAST.CDS.2531, Aeromonas_bestiarum_S27_bc27__testmultiplegenomes.RAST.CDS.495, Aeromonas_bestiarum_S27_bc27__testmultiplegenomes.RAST.CDS.1643, Aeromonas_bestiarum_S27_bc27__testmultiplegenomes.RAST.CDS.3155, Aeromonas_bestiarum_S27_bc27__testmultiplegenomes.RAST.CDS.1429, Aeromonas_bestiarum_S27_bc27__testmultiplegenomes.RAST.CDS.3971, Aeromonas_bestiarum_S27_bc27__testmultiplegenomes.RAST.CDS.1022, Aeromonas_bestiarum_S27_bc27__testmultiplegenomes.RAST.CDS.894, Aeromonas_bestiarum_S27_bc27__testmultiplegenomes.RAST.CDS.2309, Aeromonas_bestiarum_S27_bc27__testmultiplegenomes.RAST.CDS.4226, Aeromonas_bestiarum_S27_bc27__testmultiplegenomes.RAST.CDS.1782, Aeromonas_bestiarum_S27_bc27__testmultiplegenomes.RAST.CDS.2205, Aeromonas_bestiarum_S27_bc27__testmultiplegenomes.RAST.CDS.1021, Aeromonas_bestiarum_S27_bc27__testmultiplegenomes.RAST.CDS.1168, Aeromonas_bestiarum_S27_bc27__testmultiplegenomes.RAST.CDS.2907, Aeromonas_bestiarum_S27_bc27__testmultiplegenomes.RAST.CDS.4497, Aeromonas_bestiarum_S27_bc27__testmultiplegenomes.RAST.CDS.2448, Aeromonas_bestiarum_S27_bc27__testmultiplegenomes.RAST.CDS.582, Aeromonas_bestiarum_S27_bc27__testmultiplegenomes.RAST.CDS.1545, Aeromonas_bestiarum_S27_bc27__testmultiplegenomes.RAST.CDS.584, Aeromonas_bestiarum_S27_bc27__testmultiplegenomes.RAST.CDS.586, Aeromonas_bestiarum_S27_bc27__testmultiplegenomes.RAST.CDS.585, Aeromonas_bestiarum_S27_bc27__testmultiplegenomes.RAST.CDS.4036, Aeromonas_bestiarum_S27_bc27__testmultiplegenomes.RAST.CDS.3970, Aeromonas_bestiarum_S27_bc27__testmultiplegenomes.RAST.CDS.1420, Aeromonas_bestiarum_S27_bc27__testmultiplegenomes.RAST.CDS.1421, Aeromonas_bestiarum_S27_bc27__testmultiplegenomes.RAST.CDS.147, Aeromonas_bestiarum_S27_bc27__testmultiplegenomes.RAST.CDS.4028, Aeromonas_bestiarum_S27_bc27__testmultiplegenomes.RAST.CDS.2919, Aeromonas_bestiarum_S27_bc27__testmultiplegenomes.RAST.CDS.815, Aeromonas_bestiarum_S27_bc27__testmultiplegenomes.RAST.CDS.814, Aeromonas_bestiarum_S27_bc27__testmultiplegenomes.RAST.CDS.1836, Aeromonas_bestiarum_S27_bc27__testmultiplegenomes.RAST.CDS.44, Aeromonas_bestiarum_S27_bc27__testmultiplegenomes.RAST.CDS.3157